Organism: Homo sapiens
Evidence: text mining, prediction, high-throughput screens or automatic expansion of pathway diagrams; not curated as such by hand

Text-mined or predicted regulation:
- Transcription factors without a cited paper, each regulates transcription of [this gene product]: CTCF, EGR1, ESR1, FOS, HNF4A, TFAP2C [PAZAR, DoRothEA confidence D]; E2F4 [ARACNe-GTEx, PAZAR, DoRothEA confidence D]; GABPA [ENCODE-proximal]

Target: NDOR1
Identifier: Q9UHB4
Protein name: NADPH-dependent diflavin oxidoreductase 1